Cellular respiration > glycolysis > cytosolic glycolysis > pyruvate kinase
Lonicera japonica, MapMan bin assignment (PLAZA 5.0)

Identifier: 2.1.1.8
Parent bin: Cellular respiration > glycolysis > cytosolic glycolysis

Genes assigned to this bin (5):
- Lj1A553T30
- Lj1C1138G5
- Lj2A792T25
- Lj6A706T57
- Lj3A843T75
